Auxin transport

Organism: Arabidopsis halleri
Source: Plant Reactome R-AHA-8868860; GO: auxin transport (GO:0060918)

Inferred computationally, by protein orthology, from the curated rice pathway; names of forms and residue numbers follow that pathway's proteins.

Part of: Hormone signaling, transport, and metabolism
Child pathways:
- Polar auxin transport
- Intracellular auxin transport

Genes (sub-pathways included) (13): g00122, g00265, g01091, g01206, g03856, g07173, g10414, g13470, g22190, g24141, g25310, g27892, g29970